Organism: Nocardia asteroides NBRC 15531. Proteins placed by automatic annotation (unreviewed entries).

Sub-pathway: dUMP from dCTP
Step 1 of 1: dCTP deaminase (dUMP-forming) (EC 3.5.4.30). Genes: dcd (NCAST_31_00360, U5E654)
  dCTP + 2 H2O = dUMP + NH4(+) + diphosphate [RHEA:19205]

Sub-pathway: dUMP from dCTP (dUTP route)
Step 2 of 2: dUTP diphosphatase (EC 3.6.1.23). Genes: dut (NCAST_24_00920, U5EDJ5)
  dUTP + H2O = dUMP + diphosphate + H(+) [RHEA:10248]

Pathway: dUMP biosynthesis (pyrimidine metabolism) in Nocardia asteroides NBRC 15531.
